Pathway: Taurine and hypotaurine metabolism - Celeribacter ethanolicus
KEGG pathway ceh00430
Organism: Celeribacter ethanolicus (Prokaryotes > Bacteria > Alphaproteobacteria > Celeribacter)
Projected from a reference pathway through KEGG orthologs, so not all of it need apply to this organism.
Class: Metabolism > Metabolism of other amino acids

## Phosphate acetyltransferase-acetate kinase pathway, acetyl-CoA => acetate (module M00579, complete in this genome)
Step 1: Acetyl-CoA <=> Acetyl phosphate. Acetyl-CoA + Orthophosphate <=> CoA + Acetyl phosphate (R00230, EC 2.3.1.8). Catalysed by phosphate acetyltransferase: CEW89_18025.
Step 2: Acetyl phosphate <=> Acetate. ATP + Acetate <=> ADP + Acetyl phosphate (R00315, EC 2.7.2.1). Catalysed by acetate kinase: CEW89_10550.

## Further reactions
  Taurine => 5-L-Glutamyl-taurine. (5-L-Glutamyl)-peptide + Taurine <=> Peptide + 5-L-Glutamyl-taurine (R01687, EC 2.3.2.2). Catalysed by gamma-glutamyltranspeptidase / glutathione hydrolase: CEW89_04420.
  Taurine + Pyruvate <=> Sulfoacetaldehyde + L-Alanine (R05652, EC 2.6.1.77). Catalysed by taurine-pyruvate aminotransferase: CEW89_00680.

## Compounds on the reference map, across all species
Pyruvate; Acetyl-CoA; L-Glutamate; 2-Oxoglutarate; Acetate; L-Alanine; Acetaldehyde; Sulfite; L-Cysteine; Acetyl phosphate; Taurine; L-Cysteate; Hypotaurine; Sulfoacetaldehyde; 3-Sulfino-L-alanine; Cysteamine; Taurocyamine; N-Phosphotaurocyamine; Taurocholate; 2-Hydroxyethanesulfonate; 5-L-Glutamyl-taurine; Aminoacetaldehyde; Sulfoacetate; Sulfoacetyl-CoA

## Modules complete in this genome
  Phosphate acetyltransferase-acetate kinase pathway, acetyl-CoA => acetate (M00579)

## Related pathways
  Cysteine and methionine metabolism; Cyanoamino acid metabolism; Glutathione metabolism; Pyruvate metabolism; Sulfur metabolism
